Hexose metabolism in Rhizobium johnstonii 3841

Class: Carbohydrate metabolism. Proteins placed by automatic annotation (unreviewed entries).

Member: aldose 1-epimerase (EC 5.1.3.3). Genes: galM (RL4605, Q1MAF0)
  alpha-D-glucose = beta-D-glucose [RHEA:10264]
